One subsystem of 2041044.6 (emmamglass/ProbioticsAndWomensHealth), a genome-scale metabolic model of Eubacterium maltosivorans: 36 reactions and 16 genes.
The model file names no subsystems; reactions are grouped by the subsystem or pathway that their identifiers have in BiGG, VMH, KEGG or MetaCyc, so a group may be only a fragment of its pathway.
Identifiers like emt:CPZ25_001340 are KEGG genes, often of other species, which seem to stand in for this genome's matching genes.

1. 2enoyl-acp reductase (c4:0), EC 1.3.1.9, 2.3.1.86
   Butyryl-ACP + NAD ⇌ But-2-enoyl-[acyl-carrier protein] + NADH + 2 H+  (cytosol)
   Genes: emt:CPZ25_001340

2. Crotonoyl-[Acyl-Carrier-Protein] Hydratase, EC 4.2.1.58
   (R)-3-Hydroxybutanoyl-[acyl-carrier protein] ⇌ H2O + But-2-enoyl-[acyl-carrier protein]  (cytosol)
   Genes: emt:CPZ25_001365

3. C-acyltransferase(decarboxylating, oxoacyl- and enoyl-reducing), EC 1.3.1.9, 2.3.1.86
   Myristoyl-ACP + NAD ⇌ (2E)-Tetradecenoyl-[acp] + NADH + 2 H+  (cytosol)
   Genes: emt:CPZ25_001340

4. Fatty-Acid Synthase, EC 2.3.1.85, 2.3.1.86, 4.2.1.59
   HMA ⇌ H2O + (2E)-Tetradecenoyl-[acp]  (cytosol)
   Genes: emt:CPZ25_001365

5. Trans Dodec-2-Enoyl-[Acp] Reductase, EC 1.3.1.9, 2.3.1.86
   Dodecanoyl-ACP + NAD ⇌ (2E)-Dodecenoyl-[acp] + NADH + 2 H+  (cytosol)
   Genes: emt:CPZ25_001340

6. Fatty-Acid Synthase, EC 2.3.1.85, 2.3.1.86, 4.2.1.58
   D-3-Hydroxydodecanoyl-[acp] ⇌ H2O + (2E)-Dodecenoyl-[acp]  (cytosol)
   Genes: emt:CPZ25_001365

7. 2enoyl-acp reductase (c16:0), EC 1.3.1.9, 2.3.1.86
   hexadecanoyl-acp + NAD ⇌ (2E)-Hexadecenoyl-[acp] + NADH + H+  (cytosol)
   Genes: emt:CPZ25_001340

8. Fatty-Acid Synthase, EC 2.3.1.85, 2.3.1.86, 4.2.1.61
   2 H+ + R-3-hydroxypalmitoyl-acyl-carrierprotein- ⇌ H2O + (2E)-Hexadecenoyl-[acp]  (cytosol)
   Genes: emt:CPZ25_001365

9. Trans Oct-2-Enoyl-[Acp] Reductase, EC 1.3.1.9, 2.3.1.86
   Octanoyl-ACP + NAD ⇌ (2E)-Octenoyl-[acp] + NADH + H+  (cytosol)
   Genes: emt:CPZ25_001340

10. Fatty-Acid Synthase, EC 2.3.1.85, 2.3.1.86, 4.2.1.58
   (R)-3-Hydroxyoctanoyl-[acyl-carrier protein] ⇌ H2O + (2E)-Octenoyl-[acp]  (cytosol)
   Genes: emt:CPZ25_001365

11. 2enoyl-acp reductase (c10:0), EC 1.3.1.9, 2.3.1.86
   Decanoyl-ACP + NAD ⇌ (2E)-Decenoyl-[acp] + NADH + 2 H+  (cytosol)
   Genes: emt:CPZ25_001340

12. Fatty-Acid Synthase, EC 2.3.1.85, 2.3.1.86, 4.2.1.58
   (R)-3-Hydroxydecanoyl-[acyl-carrier protein] ⇌ H2O + H+ + (2E)-Decenoyl-[acp]  (cytosol)
   Genes: emt:CPZ25_001365

13. Trans Hex-2-Enoyl-[Acp]-Reductase, EC 1.3.1.9, 2.3.1.86
   Hexanoyl-ACP + NAD ⇌ (2E)-Hexenoyl-[acp] + NADH + H+  (cytosol)
   Genes: emt:CPZ25_001340

14. Fatty-Acid Synthase, EC 2.3.1.85, 2.3.1.86, 4.2.1.58
   D-3-Hydroxyhexanoyl-[acp] ⇌ H2O + (2E)-Hexenoyl-[acp]  (cytosol)
   Genes: emt:CPZ25_001365

15. ACCOACr, EC 6.4.1.2
   H2CO3 + ATP + Acetyl-CoA → Malonyl-CoA + ADP + Phosphate + H+  (cytosol)
   Genes: emt:CPZ25_001315 or emt:CPZ25_001325 or emt:CPZ25_001320 or emt:CPZ25_001330

16. FabD, EC 2.3.1.39, 2.3.1.85, 2.3.1.86
   H+ + Malonyl-CoA + ACP ⇌ Malonyl-acyl-carrierprotein- + CoA  (cytosol)
   Genes: emt:CPZ25_001350

17. 3-oxo-hexanoyl-[acyl-carrier protein] synthase, EC 2.3.1.179, 2.3.1.180, 2.3.1.41
   Butyryl-ACP + Malonyl-acyl-carrierprotein- ⇌ CO2 + 3-Oxohexanoyl-[acp] + ACP  (cytosol)
   Genes: emt:CPZ25_001360

18. 3-Hydroxyhexanoyl-[Acyl-Carrier Protein] Reductase, EC 1.1.1.100, 2.3.1.85, 2.3.1.86
   D-3-Hydroxyhexanoyl-[acp] + NADP ⇌ 3-Oxohexanoyl-[acp] + NADPH  (cytosol)
   Genes: cbol:CGC65_09745 or emt:CPZ25_015380 or ppno:DA70_05910 or emt:CPZ25_020310 or emt:CPZ25_001355 or tsg:HLK68_02760

19. 3-oxoacyl-[acyl-carrier-protein] synthase, EC 2.3.1.179, 2.3.1.180, 2.3.1.41
   Myristoyl-ACP + Malonyl-acyl-carrierprotein- ⇌ CO2 + 3-oxohexadecanoyl-acp + ACP  (cytosol)
   Genes: emt:CPZ25_001360

20. (3R)-3-Hydroxypalmitoyl-[acyl-carrier-protein]:NADP+ oxidoreductase, EC 1.1.1.100, 2.3.1.85, 2.3.1.86
   R-3-hydroxypalmitoyl-acyl-carrierprotein- + NADP + 2 H+ ⇌ 3-oxohexadecanoyl-acp + NADPH  (cytosol)
   Genes: cbol:CGC65_09745 or emt:CPZ25_015380 or ppno:DA70_05910 or emt:CPZ25_020310 or emt:CPZ25_001355 or tsg:HLK68_02760

21. 3-oxo-decanoyl-[acyl-carrier protein] synthase, EC 2.3.1.179, 2.3.1.180, 2.3.1.41
   Octanoyl-ACP + Malonyl-acyl-carrierprotein- ⇌ CO2 + 3-oxodecanoyl-acp + ACP  (cytosol)
   Genes: emt:CPZ25_001360

22. (3R)-3-Hydroxydecanoyl-[acyl-carrier-protein]:NADP+ oxidoreductase, EC 1.1.1.100, 2.3.1.85, 2.3.1.86
   (R)-3-Hydroxydecanoyl-[acyl-carrier protein] + NADP ⇌ 3-oxodecanoyl-acp + NADPH + H+  (cytosol)
   Genes: cbol:CGC65_09745 or emt:CPZ25_015380 or ppno:DA70_05910 or emt:CPZ25_020310 or emt:CPZ25_001355 or tsg:HLK68_02760

23. Beta-Ketoacyl-Acp Synthetase, EC 2.3.1.179, 2.3.1.180, 2.3.1.41
   Dodecanoyl-ACP + Malonyl-acyl-carrierprotein- ⇌ CO2 + 3-oxotetradecanoyl-acp + ACP  (cytosol)
   Genes: emt:CPZ25_001360

24. 3-Oxo-Meristoyl-[Acyl-Carrier Protein] Reductase, EC 1.1.1.100, 2.3.1.85, 2.3.1.86
   HMA + NADP ⇌ 3-oxotetradecanoyl-acp + NADPH  (cytosol)
   Genes: cbol:CGC65_09745 or emt:CPZ25_015380 or ppno:DA70_05910 or emt:CPZ25_020310 or emt:CPZ25_001355 or tsg:HLK68_02760

25. 3-oxo-octanoyl-[acyl-carrier protein] synthase, EC 2.3.1.179, 2.3.1.180, 2.3.1.41
   H+ + Hexanoyl-ACP + Malonyl-acyl-carrierprotein- ⇌ CO2 + 3-oxooctanoyl-acp + ACP  (cytosol)
   Genes: emt:CPZ25_001360

26. (3R)-3-Hydroxyoctanoyl-[acyl-carrier-protein]:NADP+ oxidoreductase, EC 1.1.1.100, 2.3.1.85, 2.3.1.86
   (R)-3-Hydroxyoctanoyl-[acyl-carrier protein] + NADP ⇌ 3-oxooctanoyl-acp + NADPH + H+  (cytosol)
   Genes: cbol:CGC65_09745 or emt:CPZ25_015380 or ppno:DA70_05910 or emt:CPZ25_020310 or emt:CPZ25_001355 or tsg:HLK68_02760

27. Acetoacetyl-[Acyl-Carrier Protein] Synthase, EC 2.3.1.179, 2.3.1.180, 2.3.1.41
   Acetyl-ACP + Malonyl-acyl-carrierprotein- ⇌ CO2 + Acetoacetyl-ACP + ACP  (cytosol)
   Genes: emt:CPZ25_001360

28. (3R)-3-Hydroxybutanoyl-[acyl-carrier protein]:NADP+ oxidoreductase, EC 1.1.1.100, 2.3.1.85, 2.3.1.86
   (R)-3-Hydroxybutanoyl-[acyl-carrier protein] + NADP ⇌ Acetoacetyl-ACP + NADPH  (cytosol)
   Genes: cbol:CGC65_09745 or emt:CPZ25_015380 or ppno:DA70_05910 or emt:CPZ25_020310 or emt:CPZ25_001355 or tsg:HLK68_02760

29. 3-oxo-dodecanoyl-[acyl-carrier protein] synthase, EC 2.3.1.179, 2.3.1.180, 2.3.1.41
   Decanoyl-ACP + Malonyl-acyl-carrierprotein- ⇌ CO2 + 3-oxododecanoyl-acp + ACP  (cytosol)
   Genes: emt:CPZ25_001360

30. 3-Oxo-Dodecanoyl-[Acyl-Carrier Protein] Reductase, EC 1.1.1.100, 2.3.1.85, 2.3.1.86
   D-3-Hydroxydodecanoyl-[acp] + NADP ⇌ 3-oxododecanoyl-acp + NADPH  (cytosol)
   Genes: cbol:CGC65_09745 or emt:CPZ25_015380 or ppno:DA70_05910 or emt:CPZ25_020310 or emt:CPZ25_001355 or tsg:HLK68_02760

31. 3-Oxoacyl-[Acyl-Carrier-Protein] Synthase Homolog, EC 2.3.1.-, 2.3.1.179, 2.3.1.41
   H+ + hexadecanoyl-acp + Malonyl-acyl-carrierprotein- ⇌ 3-Oxostearoyl-[acp] + CO2 + ACP  (cytosol)
   Genes: emt:CPZ25_001360

32. Fatty-Acyl-Acp Hydrolase (N-C8:0), EC 3.1.2.-, 3.1.2.14
   H2O + Octanoyl-ACP ⇌ octanoate + H+ + ACP  (cytosol)
   Genes: emt:CPZ25_015925

33. Fatty-Acyl-Acp Hydrolase (N-C10:0), EC 3.1.2.-, 3.1.2.14
   H2O + Decanoyl-ACP ⇌ Decanoate + H+ + ACP  (cytosol)
   Genes: emt:CPZ25_015925

34. 3.1.2.21-RXN, EC 3.1.2.14
   H2O + Dodecanoyl-ACP ⇌ ddca + H+ + ACP  (cytosol)
   Genes: emt:CPZ25_015925

35. acetyl-CoA:[acyl-carrier-protein] S-acetyltransferase, EC 2.3.1.179, 2.3.1.180, 2.3.1.38
   Acetyl-CoA + ACP ⇌ CoA + Acetyl-ACP  (cytosol)

36. Acyl-Coenzyme A Ligase, EC 6.2.1.3
   Palmitate + ATP + CoA → Palmitoyl-CoA + PPi + AMP + H+  (cytosol)
   Genes: bgm:CAL15_20670

Subsystem: Fatty acid biosynthesis